Integrated stress response (ISR) signaling pathway - Pseudodesulfovibrio thermohalotolerans
KEGG pathway pthe04156
Organism: Pseudodesulfovibrio thermohalotolerans (Prokaryotes > Bacteria > Thermodesulfobacteriota > Pseudodesulfovibrio)
Derived from the reference map by orthology, which does not show that the pathway is active here.
Only part of this genome's gene assignments is listed here.
Class: Cellular Processes > Cell growth and death

## Genes
  dnaK (LF599_05475): molecular chaperone DnaK [K04043]
  groL (LF599_02385): chaperonin GroEL [K04077; EC 5.6.1.7]
  groL (LF599_04885): chaperonin GroEL [K04077; EC 5.6.1.7]
  htpG (LF599_02035): molecular chaperone HtpG [K04079]
